leucopelargonidin and leucocyanidin biosynthesis

Organism: Prunus avium
Source: SweetcherryCyc enzyme list, placed on PMN pathways by enzyme name (computationally predicted pathway/genome database)

Reactions in order:
1. (+)-dihydrokaempferol + NADPH + dioxygen => (+)-taxifolin + NADP+ + H2O (EC 1.14.13.21; RXN-525)
   enzyme: flavonoid 3'-monooxygenase, encoded by PAV_SC0000652.1_G570.1.MK, PAV_SC0000652.1_G610.1.MK, PAV_SC0000877.1_G1900.1.BR, PAV_SC0000129.1_G1090.1.MK, PAV_SC0000129.1_G1100.1.BR, PAV_SC0000129.1_G1130.1.BR, PAV_SC0000129.1_G1140.1.MK, PAV_SC0000129.1_G1180.1.MK, PAV_SC0000358.1_G010.1.MK, PAV_SC0000586.1_G760.1.MK
2. (2S)-eriodictyol + dioxygen + 2-oxoglutarate => (+)-taxifolin + CO2 + succinate (EC 1.14.11.9; RXN-7775)
   no enzyme is linked to this step in the database
3. (+)-taxifolin + NADPH + 2 H+ => (2R,3S,4S)-leucocyanidin + NADP+ (EC 1.1.1.219; RXN-600)
   enzyme: dihydroflavonol 4-reductase, encoded by PAV_SC0005704.1_G030.1.MK, PAV_SC0006670.1_G020.1.MK, PAV_SC0000754.1_G470.1.MK, PAV_SC0001196.1_G2190.1.MK, PAV_SC0000254.1_G060.1.MK, PAV_CO3996337.1_G010.1.MK, PAV_SC0002016.1_G010.1.MK, PAV_SC0000398.1_G280.1.MK, PAV_SC0002208.1_G840.1.MK, PAV_SC0000454.1_G040.1.BR
   follows step 1
4. (+)-dihydrokaempferol + NADPH + H+ => (2R,3S,4S)-leucopelargonidin + NADP+ (EC 1.1.1.219; DIHYDROKAEMPFEROL-4-REDUCTASE-RXN)
   no enzyme is linked to this step in the database

Genes (20): PAV_SC0000652.1_G570.1.MK, PAV_SC0000652.1_G610.1.MK, PAV_SC0000877.1_G1900.1.BR, PAV_SC0000129.1_G1090.1.MK, PAV_SC0000129.1_G1100.1.BR, PAV_SC0000129.1_G1130.1.BR, PAV_SC0000129.1_G1140.1.MK, PAV_SC0000129.1_G1180.1.MK, PAV_SC0000358.1_G010.1.MK, PAV_SC0000586.1_G760.1.MK, PAV_SC0005704.1_G030.1.MK, PAV_SC0006670.1_G020.1.MK, PAV_SC0000754.1_G470.1.MK, PAV_SC0001196.1_G2190.1.MK, PAV_SC0000254.1_G060.1.MK, PAV_CO3996337.1_G010.1.MK, PAV_SC0002016.1_G010.1.MK, PAV_SC0000398.1_G280.1.MK, PAV_SC0002208.1_G840.1.MK, PAV_SC0000454.1_G040.1.BR

Identifier: PWY1F-823
Pathway class: Leucoanthocyanidin (flavan-3,4-diols) Biosynthesis
Linked pathways: proanthocyanidins biosynthesis from flavanols -> anthocyanin biosynthesis; (2R,3S,4S)-leucocyanidin -> proanthocyanidins biosynthesis from flavanols -> anthocyanin biosynthesis; (2R,3S,4S)-leucopelargonidin -> proanthocyanidins biosynthesis from flavanols -> anthocyanin biosynthesis; (+)-dihydrokaempferol -> flavonoid biosynthesis; (2S)-naringenin -> flavonoid biosynthesis
Evidence in the reference record: experimental
References: PMID 12828368, 12435592, 15720617, 11402179, 11287230, 10504566, 10536025, 8223617, 8685272, 11030432

Summary (from the reference record of this pathway):
General background: Leucoanthocyanidins such as leucopelargonidin and leucocyanidin are colorless intermediates in the biosynthetic course to build up the corresponding colored anthocyanins (anthocyanin biosynthesis) [PMID 12828368]. Leucoanthocyanidins are compounds at a branch-point embedded in that metabolic sequence. They either can be oxidized to form anthocyanins or can be reduced to serve as precursors for catechins and proanthocyanins (proanthocyanidins biosynthesis from flavanols) [PMID 12435592] [PMID 15720617]. As such leucoanthocyanidins represent an important regulatory point to feed a range of flavonoid subclasses of diverse biological properties [PMID 11402179]. Flavonoids are extensively modified by a number of reactions such as hydroxylation, methylation, glycosylation and acylation. The hydroxylation of the flavonoid B-ring at the 3',4' or 5' position leads to a variety of flavonoids contributing to different colors of flowers and seeds [PMID 11287230]. The monohydroxylated leucopelargonidin and the dihydroxylated leucocyanidin give rise to anthocyanins adding red/pink colors to a broad variety of plants, including Arabidopsis thaliana [PMID 10504566] [PMID 10536025]. About the pathway: Leucopelargonidin and leucocyanidin derive from dihydrokaempferol and dihydroquercetin, respectively which, in turn are either formed by a Fe2+/oxoglutarate-dependent hydroxylation of naringenin to generate dihydrokaempferol and eriodictyol to make dihydroquercetin [PMID 8223617] [PMID 8685272] or a cytochrome P450-dependent monooxygenase (flavonoid 3'hydroxylase) which hydroxylates dihydrokaempferol to form dihydroquercetin [PMID 11030432]. The discernible step in the biosynthetic route towards leucoanthocyanidins is the stereospecific reduction of (2R,3R)-dihydroflavonols carried out by dihydroflavonol 4-reductase. The enzyme exhibits a pronounced substrate specificity which determines a visible pattern of anthocyanins, catechins and proanthocyanidins indicative for certain species [PMID 12435592]. The lack of the B-ring modifying enzyme flavonoid 3',5'-hydroxylase catalyzing the formation of 3',4',5'-pentahydroxylated compounds and derivatives thereof (e.g. dihydromyricetin) in Arabidopsis [PMID 10536025] prevents the biosynthesis of the glucosylated anthocyanidins delphinidin, petunidin and malvidin, contributing to the blue/violet colors in plants (compare leucodelphinidin biosynthesis).
